Pathway: Vancomycin resistance - Marivirga harenae
KEGG pathway mhaa01502
Organism: Marivirga harenae (Prokaryotes > Bacteria > Bacteroidota > Marivirga)
The steps and any description are KEGG's general ones. This genome's genes are matched to them by orthology.
Class: Human Diseases > Drug resistance: antimicrobial

Vancomycin (VCM) is a glycopeptide antibiotic agent that inhibits the synthesis of peptidolgycan in the production of bacterial cell walls. It is active in most Gram-positive bacteria and acts by binding to the D-Ala-D-Ala C-terminus of pentapeptide, thus blocking the addition of subunits to the peptidoglycan backbone. The resistance to VCM was first described among enterococci in the late 1980s in Europe. Subsequently, vancomycin-resistant enteococci (VRE) have been observed in many countries. The genes encoding resistance are carried on plasmids that can tranfer themselves from cell to cell and on tranponsons that can jump from plamids to the chromosome. Up to now, at least six resistance operon types are characterized, namely VanA, VanB, VanC, VanD, VanE and VanG. The VanA and VanB operons are detected on plasmids or in the chromosome, whereas the rest are found in the chromosome. In addition, Streptomyces, which is non-pathogenic, non-glycopeptide-producing actinomycete, also shows high-level resistance to VCM. In Streptomyces, novel genes (vanK and vanJ) are characterized with no counterparts found in the resistance clusters of pathogenic bacteria. The expression of vancomycin resistance pathway is induced by the VanS-VanR two component system, and D-Ala-D-Lac or D-Ala-D-Ser dipsipeptides are formed in place of D-Ala-D-Ala dipeptide. Thus, VCM cannot bind to pentadepsipeptide[D-Lac] or pentadepsipeptide[D-Ser]. The D-Ala-D-Lac variation shows high levels of resistance to VCM, especially in VanA type, wheras the D-Ala-D-Ser variation shows low levels of resistance. The modified pepidoglycan can interact with cross-linking enzymes (PBPs), thus cell wall is successfully formed.

## Genes
* Q3Y49_12530: D-alanine--D-alanine ligase [K01921; EC 6.3.2.4]
* alr (Q3Y49_14085): alanine racemase [K01775; EC 5.1.1.1]
* alr (Q3Y49_01765): alanine racemase [K01775; EC 5.1.1.1]
* Q3Y49_06160: bifunctional UDP-N-acetylmuramoyl-tripeptide:D-alanyl-D-alanine ligase/alanine racemase [K01798; EC 5.1.1.1, 6.3.2.10]
* murF (Q3Y49_02655): UDP-N-acetylmuramoyl-tripeptide--D-alanyl-D-alanine ligase [K01929; EC 6.3.2.10]
* mraY (Q3Y49_09465): phospho-N-acetylmuramoyl-pentapeptide-transferase [K01000; EC 2.7.8.13]
* murG (Q3Y49_09480): undecaprenyldiphospho-muramoylpentapeptide beta-N-acetylglucosaminyltransferase [K02563; EC 2.4.1.227]
